Phytohormone action > brassinosteroid > perception and signal transduction > receptor complex
Spirodela polyrhiza, MapMan bin assignment (PLAZA 5.0)

Identifier: 11.3.2.1
Parent bin: Phytohormone action > brassinosteroid > perception and signal transduction
Child terms with annotated genes: Phytohormone action > brassinosteroid > perception and signal transduction > receptor complex > receptor protein kinase (BRI/BRL) (3); Phytohormone action > brassinosteroid > perception and signal transduction > receptor complex > co-receptor protein kinase (BAK/SERK) (1); Phytohormone action > brassinosteroid > perception and signal transduction > receptor complex > signalling protein kinase (BSK) (5)

Phytohormone action > brassinosteroid > perception and signal transduction > receptor complex > receptor protein kinase (BRI/BRL) (3):
Spipo14G0003200, Spipo12G0024900, Spipo21G0015200

Phytohormone action > brassinosteroid > perception and signal transduction > receptor complex > co-receptor protein kinase (BAK/SERK) (1):
- Spipo15G0004800

Phytohormone action > brassinosteroid > perception and signal transduction > receptor complex > signalling protein kinase (BSK) (5):
- Spipo5G0062900
- Spipo0G0139200
- Spipo23G0009100
- Spipo11G0038900
- Spipo1G0032100
